Pyrimidine metabolism in Actinoplanes regularis DSM 43151
Subsystem of EMBL GEMs Actinoplanes regularis DSM 43151, a genome-scale metabolic model of Actinoplanes regularis DSM 43151. It holds 3 reactions and 2 genes.
The model file names no subsystems; reactions are grouped by the subsystem or pathway that their identifiers have in BiGG, VMH, KEGG or MetaCyc, so a group may be only a fragment of its pathway.

1. DCTP deaminase (DCTPD2), EC 3.5.4.13
   CTP + H+ + H2O => Ammonium + UTP  (cytosol)
   Genes: WP_089297957.1

2. ITP:cytidine 5'-phosphotransferase (ITCY), EC 2.7.1.48
   Cytidine + ITP => CMP + H+ + IDP  (cytosol)
   Genes: WP_089294807.1

3. Uridine kinase (ITP:Uridine) (URIK3), EC 2.7.1.48
   ITP + Uridine => H+ + IDP + UMP  (cytosol)
   Genes: WP_089294807.1

Genes: WP_089297957.1, WP_089294807.1